L-histidine degradation into L-glutamate in Allomicrovenator marinus

Class: Amino-acid degradation. Proteins placed by automatic annotation (unreviewed entries).

Sub-pathway: N-formimidoyl-L-glutamate from L-histidine
Step 1 of 3: histidine ammonia-lyase (EC 4.3.1.3). Genes: hutH (FRD01_12750, A0A5B8XRG1)
  L-histidine = trans-urocanate + NH4(+) [RHEA:21232]
Step 2 of 3: urocanate hydratase (EC 4.2.1.49). Genes: hutU (FRD01_16065, A0A5B8XXI5)
  4-imidazolone-5-propanoate = trans-urocanate + H2O [RHEA:13101]
Step 3 of 3: imidazolonepropionase (EC 3.5.2.7). Genes: FRD01_17330 (A0A5B8XVL2)
  4-imidazolone-5-propanoate + H2O = N-formimidoyl-L-glutamate [RHEA:23660]
